Polypeptide chain elongation in Salmonella enterica subsp. enterica serovar Typhimurium str. 14028S

Class: Protein biosynthesis. Proteins placed by automatic annotation (unreviewed entries).

Other members. Genes: efp (STM14_5214, A0A0F6BAK0)
